Synaptic adhesion-like molecules

Organism: Mus musculus
Source: Reactome R-MMU-8849932

Inferred computationally, by protein orthology, from the curated human pathway; names of forms and residue numbers follow that pathway's proteins.

Parent pathway: Protein-protein interactions at synapses

References, PMID: 21736948, 16828986, 22174418, 12709532, 15378037, 22046028, 16495444, 15095012, 16630835

Steps (the source gives no order; links and order are inferred where one step's product is used by another):

1. PSD-95 binds NMDA receptor
NMDA receptor complex + Dlg4 → NMDAR:PSD-95
Compartment: plasma membrane
Where:
  NMDA receptor complex = complex of NMDA receptor, Gly, L-Glu
  NMDA receptor = complex of 2 Grin1, 2 NR2 subunits
  NR2 subunits = any of Grin2a, GRIN2B, GRIN2C, GRIN2D
  Gly = glycine zwitterion
  L-Glu = L-glutamate(1-)
  NMDAR:PSD-95 = complex of NMDA receptor complex, Dlg4
References, PMID: 10648730, 21498811, 7569905, 8601796
Next: step 2

2. SALM1 binds NMDA receptor
NMDAR:PSD-95 + Lrfn2 → SALM1:NMDAR:PSD-95
Compartment: plasma membrane
Where:
  SALM1:NMDAR:PSD-95 = complex of NMDAR:PSD-95, Lrfn2
References, PMID: 14684436, 26486473, 7569905, 16495444, 8601796

3. SLAM2 binds AMPA and NMDA receptors
Lrfn1 + AMPA, NMDA receptors → SALM2:AMPA, NMDA receptors
Compartment: plasma membrane
Where:
  AMPA, NMDA receptors = any of Ca permeable AMPA receptors, NMDA receptor complex
  Ca permeable AMPA receptors = any of AMPA receptors containing GluR1 (heteromers), GluR1 receptors
  AMPA receptors containing GluR1 (heteromers) = complex of 2 GRIA4, 2 GRIA1
  GluR1 receptors = complex of 4 GRIA1
  SALM2:AMPA, NMDA receptors = complex of Lrfn1, AMPA, NMDA receptors
References, PMID: 21736948, 16630835

4. SALMs 1-3 bind to PSD-95 family members
SALM1,2,3 + PSD-95 family → SALMs 1-3:PSD-95 family
Compartment: plasma membrane
Where:
  SALM1,2,3 = any of Lrfn1, Lrfn2, Lrfn4
  PSD-95 family = any of DLG1, Dlg4, DLG3
  SALMs 1-3:PSD-95 family = complex of SALM1,2,3, PSD-95 family
References, PMID: 20410109, 16828986, 16495444, 16630835

5. SALMs1-3 bind each other in cis interactions
2 SALM1,2,3 → SALM1,2,3 dimer
Compartment: plasma membrane
Where:
  SALM1,2,3 dimer = complex of 2 SALM1,2,3
References, PMID: 18227064

6. SALMs 1-4 bind reticulon 3
SALM2,3(SALM1,4) + RTN3 → SALM2,3(SALM1,4):RTN3
Compartment: plasma membrane
Where:
  SALM2,3(SALM1,4) = any of Lrfn3, Lrfn2, Lrfn1, Lrfn4
  SALM2,3(SALM1,4):RTN3 = complex of SALM2,3(SALM1,4), RTN3
References, PMID: 19681166

7. SALM3 binds LAR-RPTP
Lrfn4 + PTPRF, PTPRS, PTPRD → SALM3:LAR-RPTPs
Compartment: plasma membrane
Where:
  PTPRF, PTPRS, PTPRD = any of PTPRF, PTPRD, PTPRS
  SALM3:LAR-RPTPs = complex of Lrfn4, PTPRF, PTPRS, PTPRD
References, PMID: 26321637

8. SALM4 binds flotillin-1
FLOT1(FLOT2) + Lrfn3 → SALM4:FLOT1(FLOT2)
Compartment: plasma membrane
Where:
  FLOT1(FLOT2) = any of FLOT2, FLOT1
  SALM4:FLOT1(FLOT2) = complex of FLOT1(FLOT2), Lrfn3
References, PMID: 20600927, 19298817

Participating genes (20): Dlg1, Dlg3, Dlg4, Flot1, Flot2, Gria1, Gria4, Grin1, Grin2a, Grin2b, Grin2c, Grin2d, Lrfn1, Lrfn2, Lrfn3, Lrfn4, Ptprd, Ptprf, Ptprs, Rtn3